# Calcium signaling pathway - Pangasianodon hypophthalmus (striped catfish)
KEGG pathway phyp04020
Organism: Pangasianodon hypophthalmus (striped catfish) (Eukaryotes > Animals > Fishes > Siluriformes)
Genes are placed on KEGG's reference pathway by orthology. The organism may not use every step.
Class: Environmental Information Processing > Signal transduction

Ca2+ that enters the cell from the outside is a principal source of signal Ca2+. Entry of Ca2+ is driven by the presence of a large electrochemical gradient across the plasma membrane. Cells use this external source of signal Ca2+ by activating various entry channels with widely different properties. The voltage-operated channels (VOCs) are found in excitable cells and generate the rapid Ca2+ fluxes that control fast cellular processes. There are many other Ca2+-entry channels, such as the receptor-operated channels (ROCs), for example the NMDA (N-methyl-D-aspartate) receptors (NMDARs) that respond to glutamate. There also are second-messenger-operated channels (SMOCs) and store-operated channels (SOCs). The other principal source of Ca2+ for signalling is the internal stores that are located primarily in the endoplasmic/sarcoplasmic reticulum (ER/SR), in which inositol-1,4,5-trisphosphate receptors (IP3Rs) or ryanodine receptors (RYRs) regulate the release of Ca2+. The principal activator of these channels is Ca2+ itself and this process of Ca2+-induced Ca2+ release is central to the mechanism of Ca2+ signalling. Various second messengers or modulators also control the release of Ca2+. IP3, which is generated by pathways using different isoforms of phospholipase C (PLCbeta, delta, epsilon, gamma and zeta), regulates the IP3Rs. Cyclic ADP-ribose (cADPR) releases Ca2+ via RYRs. Nicotinic acid adenine dinucleotide phosphate (NAADP) may activate a distinct Ca2+ release mechanism on separate acidic Ca2+ stores. Ca2+ release via the NAADP-sensitive mechanism may also feedback onto either RYRs or IP3Rs. cADPR and NAADP are generated by CD38. This enzyme might be sensitive to the cellular metabolism, as ATP and NADH inhibit it. The influx of Ca2+ from the environment or release from internal stores causes a very rapid and dramatic increase in cytoplasmic calcium concentration, which has been widely exploited for signal transduction. Some proteins, such as troponin C (TnC) involved in muscle contraction, directly bind to and sense Ca2+. However, in other cases Ca2+ is sensed through intermediate calcium sensors such as calmodulin (CALM).

[Interactions and regulation (reference wiring, genes placed by orthology)]
slc8a3 group (slc8a3, slc8a1a, slc8a1b, slc8a2a, slc8a4b, slc8a4a, slc8a2b) is linked to Sodium cation and Calcium cation (relation type not given).
Calcium cation is linked to plcd4a group (plcd4a, plcd3a, plcd3b, plcd1a, plcd1b, plcd4b) and mcu (relation type not given).
plcd4a group is linked to itpr1b group (itpr1b, itpr1a, itpr2, itpr3) via D-myo-Inositol 1,4,5-trisphosphate.
plcd4a group is linked to prkcab group (prkcab, prkcaa, prkcba, prkcbb, prkcg) via Diacylglycerol.
itpr1b group is linked to Calcium cation (relation type not given).
prkcab group is linked to Calcium cation (relation type not given).
chrm1b group (chrm1b, chrm1a, chrm3b, chrm5a, chrm5b, adrb1, adrb2b, adrb2a, adrb3a, drd1b, drd1a, hrh2b, hrh2a, htr4, htr5ab, htr5aa, htr6, htr7, htr7c, htr7a, adora2ab, adora2b, drd5a, 113544995 [CHRM3], si:dkey-247m21.3, 113547737 [DRD5]) activates gnas group (gnas, gnal, gnal2, 113533656 [GNAS]).
gnas group activates adcy1a group (adcy1a, adcy1b, adcy2b, adcy2a, adcy3a, adcy7, adcy8, adcy9a, 113544317 [ADCY4], si:dkey-206f10.1).
adcy1a group is linked to prkacba group (prkacba, prkacab, prkacaa, prkacbb) via 3',5'-Cyclic AMP.
prkacba group inhibits pln1/113534148 [PLN] by phosphorylation.
pln1/113534148 [PLN] inhibits atp2a2b group (atp2a2b, atp2a3, atp2a2a, atp2a1l, atp2a1, si:dkey-28b4.8).
atp2a2b group is linked to Calcium cation (relation type not given).
atp2b1a group (atp2b1a, atp2b3a, atp2b2, atp2b3b, atp2b4, 113529376 [ATP2B]) is linked to Calcium cation (relation type not given).
stim1b group (stim1b, stim1a, stim2b, stim2a) activates orai1a/orai1b/orai2.
orai1a/orai1b/orai2 is linked to Calcium cation (relation type not given).
sln inhibits atp2a2b group.
The complex of vdac1 group (vdac1, vdac2, vdac3, zgc:56235) + ppifb/ppiaa/ppifa + slc25a4 group (slc25a4, slc25a6, slc25a5, si:dkey-251i10.1, 113538258 [SLC25A4S]) is linked to Calcium cation (relation type not given).
tnnc1b group (tnnc1b, 113538013 [TNNC1], 113530767 [TNNC2], 113530269 [TNNC2]) is linked to Calcium cation (relation type not given).
cacna1c group (cacna1c, cacna1db, cacna1da, cacna1fb, cacna1fa, cacna1sb) is linked to Calcium cation (relation type not given).
cacna1c group activates ryr1a group (ryr1a, ryr2b, ryr2a, ryr3, 113526686 [RYR1], 113530100 [RYR3]).
ryr1a group is linked to Calcium cation (relation type not given).
cacna1aa group (cacna1aa, cacna1ab, cacna1bb, cacna1ba, cacna1ea, cacna1eb) is linked to Calcium cation (relation type not given).
cacna1g group (cacna1g, cacna1ha, cacna1ia, 113523774 [CACNA1I]) is linked to Calcium cation (relation type not given).
chrna8 group (chrna8, chrna11, chrna7a, grin1a, grin1b, grin2ab, grin2aa, grin2bb, grin2ba, grin2cb, grin2ca, grin2da, grin2db, grin3a, grin3bb, grin3ba, p2rx1, p2rx2, p2rx3b, p2rx3a, p2rx4a, p2rx8, p2rx5, 113529634 [CHRNA7]) is linked to Calcium cation (relation type not given).
113527266 [HRC] binds trdn.
113527266 [HRC] binds atp2a2b group.
phkg2 group (phkg2, phkg1b, phkg1a, phka2, phka1a, phkb) binds calm3a group (calm3a, calm1a, calm1b, calml4a, calm3b, calm2b, calml6, calm2a).
calm3a group activates mylkb group (mylkb, mylk2, mylka, mylk3, mylk4b, mylk5, mylk4a, 113533962 [MYLK]), pde1a group (pde1a, pde1cb, pde1ca, 113524444 [PDE1]) and adcy1b group (adcy1a, adcy1b, adcy3a, adcy8, si:dkey-206f10.1).
calm3a group is linked to Calcium cation (relation type not given).
calm3a group binds nos1/113539231 [NOS2]/113539397 [NOS2].
ppp3ca group (ppp3ca, ppp3cca, ppp3ccb, ppp3cb, ppp3r1b, ppp3r1a) binds calm3a group.
ppp3ca group activates nfatc1 group (nfatc1, nfatc2a, nfatc3b, nfatc3a, nfatc4, 113543208 [NFATC1], 113530316 [NFATC2]) and tfeb by dephosphorylation.
camk1db group (camk1db, camk1a, camk1b, camk1gb, camk1da, camk2d2, camk2a, camk2d1, camk2g1, camk2b1, camk2g2, camk2b2, camk4, si:ch73-60h1.1) binds calm3a group.
egf group (egf, tgfa, pdgfbb, pdgfba, pdgfc, pdgfd, fgf1a, fgf1b, fgf2, fgf10b, fgf8b, fgf6b, fgf17, fgf18a, fgf4, fgf3, fgf24, fgf9, fgf16, fgf20b, fgf22, fgf5, fgf8a, fgf7, fgf10a, fgf18b, fgf20a, fgf19, fgf21, fgf23, fgf6a, vegfaa, vegfab, vegfc, vegfd, ngfb, ngfa, hgfb, mst1, gdnfa, 113547595 [PDGFA], 113546619 [FGF], 113541406 [VEGFA]) activates egfra group (egfra, erbb2, erbb3a, erbb3b, erbb4, pdgfra, pdgfrb, fgfr1a, fgfr2, fgfr3, fgfr4, flt1, kdrl, flt4, kdr, ntrk1, ntrk2b, ntrk2a, ntrk3a, ntrk3b, met, mst1rb, mst1ra, ret, 113535598 [ERBB4], 113535765 [ERBB4], 113533113 [FGFR1]).
egfra group activates plcg1/plcg2.
plcg1/plcg2 is linked to itpr1b group via D-myo-Inositol 1,4,5-trisphosphate.
plcg1/plcg2 is linked to prkcab group via Diacylglycerol.
f2r group (f2r, bdkrb1, chrm1b, chrm1a, chrm2b, chrm2a, chrm3b, adra1aa, adra1ab, adra1bb, adra1ba, adra1d, hrh1, htr2aa, htr2cl1, htr2ab, htr2b, agtr1b, grpr, cckar, cckbrb, cckbra, cxcr4b, cxcr4a, ednraa, ednrab, ednrba, ntsr1, tacr1a, tacr2, tacr3l, tacr3a, avpr1ab, avpr1aa, lhcgr, ptger1b, ptger1c, ptger3, ptgfr, tbxa2r, ptafr, trhrb, trhra, trhr2, ltb4r2a, cysltr3, cysltr1, cysltr2b, cysltr2a, grm1a, grm1b, grm5a, grm5b, si:dkey-63b1.1, 113538846 [BDKRB2], 113538847 [BDKRB2], 113544995 [CHRM3], 113541391 [HTR2], 113542803 [EDNRB], 113544269 [NTSR1], 113525310 [TACR3], 113533827 [OXTR], 113533905 [OXTR], 113525812 [OXTR], 113545799 [LHCGR], 113532982 [TRHR], 113543359 [CYSLTR1]) activates gnaq group (gnaq, gna11b, gna14a, 113531146 [GNAQ], 113527868 [GNA11], 113532093 [GNA15]).
gnaq group activates plcb4 group (plcb4, plcb1l, plcb3, plcb4a, plcb2, 113538670 [PLCB]).
plcb4 group is linked to itpr1b group via D-myo-Inositol 1,4,5-trisphosphate.
plcb4 group is linked to prkcab group via Diacylglycerol.
113546930 [IGH] activates plcg1/plcg2.
plce1 is linked to itpr1b group via D-myo-Inositol 1,4,5-trisphosphate.
plce1 is linked to prkcab group via Diacylglycerol.
plce1 is linked to 3',5'-Cyclic AMP (relation type not given).
casq1b/casq2/113537641 [CASQ2] binds the complex of trdn + unm_hu7910 + ryr1a group.
ptk2bb/ptk2ba is linked to Calcium cation (relation type not given).
113532851 [CD38]/113546708 [CD38] is linked to ryr1a group via Cyclic ADP-ribose.
113532851 [CD38]/113546708 [CD38] is linked to ATP and NADH (relation type not given).
113532851 [CD38]/113546708 [CD38] is linked to tpcn2 via Nicotinic acid adenine dinucleotide phosphate.
tpcn2 is linked to Calcium cation (relation type not given).
sphk2/sphk1/113534313 [SPHK] is linked to Sphingosine 1-phosphate (relation type not given).
1-Phosphatidyl-1D-myo-inositol 3,5-bisphosphate is linked to tpcn2 and mcoln1a group (mcoln1a, mcoln1b, mcoln2, mcoln3b) (relation type not given).
mcoln1a group is linked to Calcium cation (relation type not given).
itpkb group (itpkb, itpka, itpkcb, itpkca) is linked to Calcium cation (relation type not given).

[Genes]
slc8a3 (113525173): sodium/calcium exchanger 3-like [K05849]
slc8a1a (113524265): sodium/calcium exchanger 1-like isoform X1 [K05849]
slc8a1b (113525027): sodium/calcium exchanger 1-like [K05849]
slc8a2a (113531172): sodium/calcium exchanger 2-like [K05849]
slc8a4b (113540504): sodium/calcium exchanger 1-like [K05849]
slc8a4a (113541717): sodium/calcium exchanger 1-like [K05849]
slc8a2b (113544653): sodium/calcium exchanger 2-like isoform X1 [K05849]
113529376: plasma membrane calcium-transporting ATPase 1-like [K05850; EC 7.2.2.10]
atp2b1a (113531947): plasma membrane calcium-transporting ATPase 1-like [K05850; EC 7.2.2.10]
atp2b3a (113534929): plasma membrane calcium-transporting ATPase 3-like isoform X1 [K05850; EC 7.2.2.10]
atp2b2 (113537795): plasma membrane calcium-transporting ATPase 2 isoform X1 [K05850; EC 7.2.2.10]
atp2b3b (113530469): plasma membrane calcium-transporting ATPase 3 isoform X1 [K05850; EC 7.2.2.10]
atp2b4 (113539687): plasma membrane calcium-transporting ATPase 4 isoform X1 [K05850; EC 7.2.2.10]
chrm1b (113531191): muscarinic acetylcholine receptor M1-like [K04129]
chrm1a (113529234): muscarinic acetylcholine receptor M3-like [K04129]
chrm3b (113527089): muscarinic acetylcholine receptor M3 [K04131]
113544995: muscarinic acetylcholine receptor M3-like [K04131]
chrm5a (113530104): muscarinic acetylcholine receptor M5-like [K04133]
chrm5b (113531940): muscarinic acetylcholine receptor M5 [K04133]
adora2ab (113542994): adenosine receptor A2a [K04266]
adora2b (113531619): adenosine receptor A2b [K04267]
adrb1 (113527186): beta-1 adrenergic receptor isoform X1 [K04141]
adrb2b (113541827): beta-2 adrenergic receptor-like [K04142]
adrb2a (113529259): beta-2 adrenergic receptor-like [K04142]
adrb3a (113533326): beta-1 adrenergic receptor-like [K04143]
drd1b (113541698): D(1A) dopamine receptor [K04144]
drd1a (113529569): D(1) dopamine receptor-like [K04144]
drd5a (113528514): D(1B) dopamine receptor [K05840]
113547737: D(1) dopamine receptor-like [K05840]
hrh2b (113524164): histamine H2 receptor-like [K04150]
hrh2a (113529978): histamine H2 receptor-like isoform X1 [K04150]
htr4 (113528999): 5-hydroxytryptamine receptor 4 isoform X1 [K04160]
si:dkey-247m21.3 (113543199): 5-hydroxytryptamine receptor 4-like [K04160]
htr5ab (113540563): 5-hydroxytryptamine receptor 5A [K04161]
htr5aa (113543380): 5-hydroxytryptamine receptor 5A-like [K04161]
htr6 (113530823): 5-hydroxytryptamine receptor 6 [K04162]
htr7 (113527283): 5-hydroxytryptamine receptor 7 [K04163]
htr7c (113536848): 5-hydroxytryptamine receptor 7-like [K04163]
htr7a (113547738): 5-hydroxytryptamine receptor 7-like [K04163]
gnas (113545913): guanine nucleotide-binding protein G(s) subunit alpha [K04632]
113533656: guanine nucleotide-binding protein G(s) subunit alpha-like [K04632]
gnal (113533040): guanine nucleotide-binding protein G(olf) subunit alpha isoform X1 [K04633]
gnal2 (113533810): guanine nucleotide-binding protein G(olf) subunit alpha-like [K04633]
adcy1a (113545185): adenylate cyclase type 1-like [K08041; EC 4.6.1.1]
adcy1b (113547307): adenylate cyclase type 1 [K08041; EC 4.6.1.1]
adcy2b (113543796): adenylate cyclase type 2-like [K08042; EC 4.6.1.1]
adcy2a (113534051): adenylate cyclase type 2-like [K08042; EC 4.6.1.1]
adcy3a (113526734): adenylate cyclase type 3 isoform X1 [K08043; EC 4.6.1.1]
113544317: adenylate cyclase type 4-like isoform X1 [K08044; EC 4.6.1.1]
adcy7 (113540899): adenylate cyclase type 7 isoform X1 [K08047; EC 4.6.1.1]
si:dkey-206f10.1 (113532110): adenylate cyclase type 8-like [K08048; EC 4.6.1.1]
adcy8 (113543309): adenylate cyclase type 8 isoform X1 [K08048; EC 4.6.1.1]
adcy9a (113547577): adenylate cyclase type 9-like [K08049; EC 4.6.1.1]
prkacba (113531511): cAMP-dependent protein kinase catalytic subunit beta isoform X1 [K04345; EC 2.7.11.11]
prkacab (113537420): cAMP-dependent protein kinase catalytic subunit alpha-like [K04345; EC 2.7.11.11]
prkacaa (113546254): cAMP-dependent protein kinase catalytic subunit alpha [K04345; EC 2.7.11.11]
prkacbb (113526732): cAMP-dependent protein kinase catalytic subunit beta isoform X1 [K04345; EC 2.7.11.11]
pln1 (113531870): cardiac phospholamban [K05852]
113534148: cardiac phospholamban-like [K05852]
sln (113544549): sarcolipin [K22642]
atp2a2b (113535600): sarcoplasmic/endoplasmic reticulum calcium ATPase 2 isoform X1 [K05853; EC 7.2.2.10]
si:dkey-28b4.8 (113539182): sarcoplasmic/endoplasmic reticulum calcium ATPase 2-like [K05853; EC 7.2.2.10]
atp2a3 (113531394): sarcoplasmic/endoplasmic reticulum calcium ATPase 3 [K05853; EC 7.2.2.10]
atp2a2a (113534988): sarcoplasmic/endoplasmic reticulum calcium ATPase 2-like [K05853; EC 7.2.2.10]
atp2a1l (113547511): sarcoplasmic/endoplasmic reticulum calcium ATPase 1 [K05853; EC 7.2.2.10]
atp2a1 (113528132): sarcoplasmic/endoplasmic reticulum calcium ATPase 1-like isoform X1 [K05853; EC 7.2.2.10]
113527266: sarcoplasmic reticulum histidine-rich calcium-binding protein-like [K23450]
stim1b (113541520): stromal interaction molecule 1 isoform X1 [K16059]
stim1a (113539174): stromal interaction molecule 1-like isoform X1 [K16059]
stim2b (113540623): stromal interaction molecule 2 [K18196]
stim2a (113547674): uncharacterized protein LOC113547674 [K18196]
orai1a (113546074): calcium release-activated calcium channel protein 1-like [K16056]
orai1b (113543962): calcium release-activated calcium channel protein 1 [K16056]
orai2 (113531613): protein orai-2 [K16057]
cacna1c (113544629): voltage-dependent L-type calcium channel subunit alpha-1D-like [K04850]
cacna1db (113533266): voltage-dependent L-type calcium channel subunit alpha-1D isoform X1 [K04851]
cacna1da (113539515): voltage-dependent L-type calcium channel subunit alpha-1D-like isoform X1 [K04851]
cacna1fb (113528653): voltage-dependent L-type calcium channel subunit alpha-1F-like [K04853]
cacna1fa (113533319): voltage-dependent L-type calcium channel subunit alpha-1D-like isoform X1 [K04853]
cacna1sb (113526802): voltage-dependent L-type calcium channel subunit alpha-1S [K04857]
cacna1aa (113523781): voltage-dependent P/Q-type calcium channel subunit alpha-1A isoform X1 [K04344]
cacna1ab (113525358): voltage-dependent P/Q-type calcium channel subunit alpha-1A-like [K04344]
cacna1bb (113535492): voltage-dependent N-type calcium channel subunit alpha-1B-like [K04849]
cacna1ba (113536882): voltage-dependent N-type calcium channel subunit alpha-1B-like isoform X1 [K04849]
cacna1ea (113535232): voltage-dependent R-type calcium channel subunit alpha-1E-like [K04852]
cacna1eb (113526546): voltage-dependent R-type calcium channel subunit alpha-1E-like isoform X1 [K04852]
cacna1g (113527370): voltage-dependent T-type calcium channel subunit alpha-1G isoform X1 [K04854]
cacna1ha (113535966): voltage-dependent T-type calcium channel subunit alpha-1H isoform X1 [K04855]
113523774: voltage-dependent T-type calcium channel subunit alpha-1I-like [K04856]
cacna1ia (113538184): voltage-dependent T-type calcium channel subunit alpha-1I [K04856]
113529634: neuronal acetylcholine receptor subunit alpha-7-like isoform X1 [K04809]
chrna8 (113547351): neuronal acetylcholine receptor subunit alpha-7-like [K04809]
chrna11 (113534928): neuronal acetylcholine receptor subunit alpha-7-like [K04809]
chrna7a (113536759): neuronal acetylcholine receptor subunit alpha-7-like [K04809]
grin1a (113535563): glutamate receptor ionotropic, NMDA 1-like isoform X1 [K05208]
grin1b (113536981): glutamate receptor ionotropic, NMDA 1 isoform X1 [K05208]
grin2ab (113535803): glutamate receptor ionotropic, NMDA 2A-like [K05209]
grin2aa (113546901): glutamate receptor ionotropic, NMDA 2A [K05209]
grin2bb (113537658): glutamate receptor ionotropic, NMDA 2B-like isoform X1 [K05210]
grin2ba (113524086): glutamate receptor ionotropic, NMDA 2B-like [K05210]
grin2cb (113527776): glutamate receptor ionotropic, NMDA 2C-like [K05211]
grin2ca (113528498): glutamate receptor ionotropic, NMDA 2C-like [K05211]
grin2da (113535113): glutamate receptor ionotropic, NMDA 2D-like isoform X1 [K05212]
grin2db (113542324): glutamate receptor ionotropic, NMDA 2D-like [K05212]
grin3a (113544118): glutamate receptor ionotropic, NMDA 3A [K05213]
grin3bb (113531650): glutamate receptor ionotropic, NMDA 3B [K05214]
grin3ba (113524389): glutamate receptor ionotropic, NMDA 3A-like [K05214]
p2rx1 (113531054): P2X purinoceptor 1 isoform X1 [K05215]
p2rx2 (113537142): P2X purinoceptor 2 [K05216]
p2rx3b (113539388): P2X purinoceptor 3 [K05217]
p2rx3a (113542711): P2X purinoceptor 3-like [K05217]
p2rx4a (113535677): P2X purinoceptor 4 isoform X1 [K05218]
p2rx8 (113532909): P2X purinoceptor 5-like [K05219]
p2rx5 (113531642): P2X purinoceptor 5-like isoform X1 [K05219]
ryr1a (113523728): ryanodine receptor 1-like [K04961]
113526686: LOW QUALITY PROTEIN: ryanodine receptor 1-like [K04961]
ryr2b (113544964): ryanodine receptor 2-like [K04962]
ryr2a (113527372): ryanodine receptor 2 isoform X1 [K04962]
ryr3 (113532032): ryanodine receptor 3 isoform X1 [K04963]
113530100: ryanodine receptor 3-like isoform X1 [K04963]
trdn (113531929): triadin [K23449]
casq1b (113544409): calsequestrin-1-like isoform X1 [K23468]
113537641: calsequestrin-2-like [K23445]
casq2 (113547439): calsequestrin-2-like [K23445]
unm_hu7910 (113540138): aspartyl/asparaginyl beta-hydroxylase isoform X1 [K00476; EC 1.14.11.16]
cysltr3 (113532864): cysteinyl leukotriene receptor 2-like [K04322]
cysltr1 (113542753): cysteinyl leukotriene receptor 1 [K04322]
113543359: cysteinyl leukotriene receptor 2-like [K04322]
cysltr2b (113539297): cysteinyl leukotriene receptor 2-like [K04323]
cysltr2a (113541556): cysteinyl leukotriene receptor 2-like [K04323]
chrm2b (113528685): muscarinic acetylcholine receptor M2-like [K04130]
chrm2a (113529780): muscarinic acetylcholine receptor M2 [K04130]
adra1aa (113524470): alpha-1A adrenergic receptor-like [K04135]
adra1ab (113544181): alpha-1A adrenergic receptor-like [K04135]
adra1bb (113547160): alpha-1A adrenergic receptor-like [K04136]
adra1ba (113541500): alpha-1B adrenergic receptor [K04136]
adra1d (113545706): alpha-1D adrenergic receptor [K04137]
agtr1b (113545434): type-1 angiotensin II receptor [K04166]
ednraa (113542318): endothelin receptor type B-like [K04197]
ednrab (113530286): endothelin receptor type B-like [K04197]
113542803: endothelin receptor type B-like [K04198]
ednrba (113537284): endothelin receptor type B-like [K04198]
f2r (113537012): proteinase-activated receptor 1 [K03914]
grm1a (113529136): metabotropic glutamate receptor 1-like isoform X1 [K04603]
grm1b (113538963): metabotropic glutamate receptor 1-like isoform X1 [K04603]
grm5a (113543677): metabotropic glutamate receptor 5 [K04604]
grm5b (113544619): metabotropic glutamate receptor 5-like [K04604]
grpr (113547449): gastrin-releasing peptide receptor [K04169]
hrh1 (113538079): histamine H1 receptor [K04149]
htr2aa (113524671): 5-hydroxytryptamine receptor 2A-like [K04157]
htr2cl1 (113540633): 5-hydroxytryptamine receptor 2C [K04157]
htr2ab (113538455): 5-hydroxytryptamine receptor 2A-like [K04157]
htr2b (113536532): 5-hydroxytryptamine receptor 2B [K04157]
113541391: 5-hydroxytryptamine receptor 2C-like [K04157]
lhcgr (113542040): lutropin-choriogonadotropic hormone receptor-like [K04248]
113545799: lutropin-choriogonadotropic hormone receptor-like [K04248]
ntsr1 (113530795): neurotensin receptor type 1 [K04211]
113544269: pyrokinin-1 receptor-like [K04211]
113533827: isotocin receptor-like [K04229]
113533905: isotocin receptor-like [K04229]
113525812: isotocin receptor-like [K04229]
avpr1ab (113531785): arg8-vasotocin receptor-like [K04226]
avpr1aa (113529550): arg8-vasotocin receptor-like [K04226]
ltb4r2a (113544224): leukotriene B4 receptor 1-like [K04297]
ptafr (113533766): platelet-activating factor receptor-like [K04279]
ptger1b (113528579): prostaglandin E2 receptor EP1 subtype-like [K04258]
ptger1c (113546176): prostaglandin E2 receptor EP1 subtype-like [K04258]
ptger3 (113545956): prostaglandin E2 receptor EP3 subtype [K04260]
ptgfr (113530658): prostaglandin F2-alpha receptor [K04262]
bdkrb1 (113538917): B1 bradykinin receptor-like [K03915]
si:dkey-63b1.1 (113524830): B2 bradykinin receptor-like [K03916]
113538846: B2 bradykinin receptor-like [K03916]
113538847: B2 bradykinin receptor-like [K03916]
tacr1a (113542384): substance-P receptor-like [K04222]
tacr2 (113543661): substance-K receptor isoform X1 [K04223]
tacr3l (113524539): neuromedin-K receptor-like isoform X1 [K04224]
tacr3a (113545720): neuromedin-K receptor [K04224]
113525310: neuromedin-K receptor-like [K04224]
tbxa2r (113546124): thromboxane A2 receptor isoform X1 [K04264]
trhrb (113536187): thyrotropin-releasing hormone receptor-like [K04282]
trhra (113526405): thyrotropin-releasing hormone receptor [K04282]
trhr2 (113534697): thyrotropin-releasing hormone receptor-like [K04282]
113532982: thyrotropin-releasing hormone receptor-like [K04282]
cckar (113539956): cholecystokinin receptor type A [K04194]
cckbrb (113526102): cholecystokinin receptor-like [K04194]
cckbra (113537562): cholecystokinin receptor-like [K04194]
cxcr4b (113526054): C-X-C chemokine receptor type 4 [K04189]
cxcr4a (113538220): C-X-C chemokine receptor type 4-B-like [K04189]
gnaq (113531284): guanine nucleotide-binding protein G(q) subunit alpha [K04634]
113531146: guanine nucleotide-binding protein G(q) subunit alpha-like [K04634]
gna11b (113533313): guanine nucleotide-binding protein G(q) subunit alpha-like [K04635]
113527868: guanine nucleotide-binding protein subunit alpha-11 [K04635]
gna14a (113533524): guanine nucleotide-binding protein subunit alpha-14-like [K04636]
113532093: guanine nucleotide-binding protein subunit alpha-11-like [K04637]
egf (113547167): pro-epidermal growth factor-like [K04357]
tgfa (113533017): protransforming growth factor alpha-like [K08774]
pdgfbb (113528535): uncharacterized protein LOC113528535 isoform X1 [K04359]
113547595: platelet-derived growth factor subunit A-like isoform X1 [K04359]
pdgfba (113547643): histidine-rich glycoprotein-like [K17386]
pdgfc (113547158): platelet-derived growth factor C [K05450]
pdgfd (113544462): platelet-derived growth factor D [K05450]
fgf1a (113530070): putative fibroblast growth factor 1 [K18496]
fgf1b (113541732): fibroblast growth factor 1 [K18496]
fgf2 (113528646): fibroblast growth factor 2-like [K18497]
113546619: fibroblast growth factor 6-like [K04358]
fgf10b (113528170): fibroblast growth factor 22-like [K04358]
fgf8b (113537717): fibroblast growth factor 8b-like [K04358]
fgf6b (113532184): fibroblast growth factor 6 [K04358]
fgf17 (113546043): fibroblast growth factor 17-like [K04358]
fgf18a (113529928): fibroblast growth factor 18-like [K04358]
fgf4 (113536652): fibroblast growth factor 4 [K04358]
fgf3 (113536661): fibroblast growth factor 3 [K04358]
fgf24 (113528740): fibroblast growth factor 18-like [K04358]
fgf9 (113526095): fibroblast growth factor 4A-like [K04358]
fgf16 (113542699): fibroblast growth factor 16 [K04358]
fgf20b (113529246): fibroblast growth factor 20-like [K04358]
fgf22 (113533156): fibroblast growth factor 22-like [K04358]
fgf5 (113537199): fibroblast growth factor 5 [K04358]
fgf8a (113538405): fibroblast growth factor 8 [K04358]
fgf7 (113526449): fibroblast growth factor 7 [K04358]
fgf10a (113543237): fibroblast growth factor 10 [K04358]
fgf18b (113544944): fibroblast growth factor 18-like [K04358]
fgf20a (113547386): fibroblast growth factor 20 [K04358]
fgf19 (113536687): fibroblast growth factor 19 [K22603]
fgf21 (113546510): fibroblast growth factor 19-like [K22429]
fgf23 (113532387): fibroblast growth factor 23 [K22428]
fgf6a (113546666): uncharacterized protein LOC113546666 [K22428]
vegfaa (113525271): vascular endothelial growth factor A-A-like [K05448]
vegfab (113531871): vascular endothelial growth factor A isoform X1 [K05448]
113541406: vascular endothelial growth factor A-A-like [K05448]
vegfc (113538396): vascular endothelial growth factor C [K05449]
vegfd (113547457): vascular endothelial growth factor D isoform X1 [K05449]
ngfb (113533487): beta-nerve growth factor [K02582]
ngfa (113545633): neurotrophin-7-like [K02582]
hgfb (113534821): hepatocyte growth factor [K05460]
mst1 (113537768): hepatocyte growth factor-like protein isoform X1 [K23441]
gdnfa (113544749): glial cell line-derived neurotrophic factor [K05452]
egfra (113546391): epidermal growth factor receptor [K04361; EC 2.7.10.1]
erbb2 (113547490): receptor tyrosine-protein kinase erbB-2 [K05083; EC 2.7.10.1]
erbb3a (113527462): receptor tyrosine-protein kinase erbB-3 isoform X1 [K05084; EC 2.7.10.1]
erbb3b (113530351): receptor tyrosine-protein kinase erbB-3-like [K05084; EC 2.7.10.1]
113535598: receptor tyrosine-protein kinase erbB-4-like isoform X1 [K05085; EC 2.7.10.1]
113535765: receptor tyrosine-protein kinase erbB-4-like [K05085; EC 2.7.10.1]
erbb4 (113525375): receptor tyrosine-protein kinase erbB-4 [K05085; EC 2.7.10.1]
pdgfra (113546841): platelet-derived growth factor receptor alpha [K04363; EC 2.7.10.1]
pdgfrb (113529620): platelet-derived growth factor receptor beta isoform X1 [K05089; EC 2.7.10.1]
fgfr1a (113533198): fibroblast growth factor receptor 1-A isoform X1 [K04362; EC 2.7.10.1]
113533113: fibroblast growth factor receptor 1-A-like [K04362; EC 2.7.10.1]
fgfr2 (113542009): fibroblast growth factor receptor 2 isoform X1 [K05093; EC 2.7.10.1]
fgfr3 (113539741): fibroblast growth factor receptor 3 isoform X1 [K05094; EC 2.7.10.1]
fgfr4 (113541573): fibroblast growth factor receptor 4 [K05095; EC 2.7.10.1]
flt1 (113541212): vascular endothelial growth factor receptor 1 isoform X1 [K05096; EC 2.7.10.1]
kdrl (113528886): vascular endothelial growth factor receptor kdr-like [K05096; EC 2.7.10.1]
flt4 (113542868): vascular endothelial growth factor receptor 3 isoform X1 [K05097; EC 2.7.10.1]
kdr (113546829): vascular endothelial growth factor receptor 2 [K05098; EC 2.7.10.1]
ntrk1 (113532627): high affinity nerve growth factor receptor isoform X1 [K03176; EC 2.7.10.1]
ntrk2b (113531639): BDNF/NT-3 growth factors receptor-like [K04360; EC 2.7.10.1]
ntrk2a (113533488): BDNF/NT-3 growth factors receptor isoform X1 [K04360; EC 2.7.10.1]
ntrk3a (113546626): NT-3 growth factor receptor-like [K05101; EC 2.7.10.1]
ntrk3b (113536380): NT-3 growth factor receptor [K05101; EC 2.7.10.1]
met (113546663): hepatocyte growth factor receptor isoform X1 [K05099; EC 2.7.10.1]
mst1rb (113539569): macrophage-stimulating protein receptor [K05100; EC 2.7.10.1]
mst1ra (113526157): macrophage-stimulating protein receptor-like [K05100; EC 2.7.10.1]
ret (113537802): proto-oncogene tyrosine-protein kinase receptor Ret isoform X1 [K05126; EC 2.7.10.1]
113546930: immunoglobulin gamma-1 heavy chain-like [K06856]
plcd4a (113524284): 1-phosphatidylinositol 4,5-bisphosphate phosphodiesterase delta-4-like [K05857; EC 3.1.4.11]
plcd3a (113528422): 1-phosphatidylinositol 4,5-bisphosphate phosphodiesterase delta-3 [K05857; EC 3.1.4.11]
plcd3b (113527763): 1-phosphatidylinositol 4,5-bisphosphate phosphodiesterase delta-3-A-like isoform X1 [K05857; EC 3.1.4.11]
plcd1a (113541158): 1-phosphatidylinositol 4,5-bisphosphate phosphodiesterase delta-1 isoform X1 [K05857; EC 3.1.4.11]
plcd1b (113543147): 1-phosphatidylinositol 4,5-bisphosphate phosphodiesterase delta-1-like isoform X1 [K05857; EC 3.1.4.11]
plcd4b (113525803): LOW QUALITY PROTEIN: 1-phosphatidylinositol 4,5-bisphosphate phosphodiesterase delta-4-like [K05857; EC 3.1.4.11]
plcb4 (113545235): 1-phosphatidylinositol 4,5-bisphosphate phosphodiesterase beta-4 isoform X1 [K05858; EC 3.1.4.11]
plcb1l (113545247): 1-phosphatidylinositol 4,5-bisphosphate phosphodiesterase beta-1-like isoform X1 [K05858; EC 3.1.4.11]
plcb3 (113540074): 1-phosphatidylinositol 4,5-bisphosphate phosphodiesterase beta-3-like isoform X1 [K05858; EC 3.1.4.11]
plcb4a (113538843): 1-phosphatidylinositol 4,5-bisphosphate phosphodiesterase beta-4-like [K05858; EC 3.1.4.11]
plcb2 (113538598): 1-phosphatidylinositol 4,5-bisphosphate phosphodiesterase beta-2-like [K05858; EC 3.1.4.11]
113538670: 1-phosphatidylinositol 4,5-bisphosphate phosphodiesterase beta-1-like [K05858; EC 3.1.4.11]
plcg1 (113545570): 1-phosphatidylinositol 4,5-bisphosphate phosphodiesterase gamma-1 [K01116; EC 3.1.4.11]
plcg2 (113534527): 1-phosphatidylinositol 4,5-bisphosphate phosphodiesterase gamma-2 [K05859; EC 3.1.4.11]
plce1 (113527060): 1-phosphatidylinositol 4,5-bisphosphate phosphodiesterase epsilon-1 isoform X1 [K05860; EC 3.1.4.11]
itpr1b (113539752): inositol 1,4,5-trisphosphate receptor type 1 isoform X1 [K04958]
itpr1a (113545832): LOW QUALITY PROTEIN: inositol 1,4,5-trisphosphate receptor type 1-like [K04958]
itpr2 (113534384): inositol 1,4,5-trisphosphate receptor type 2 [K04959]
itpr3 (113526579): inositol 1,4,5-trisphosphate receptor type 3 [K04960]
113532851: ADP-ribosyl cyclase/cyclic ADP-ribose hydrolase 1-like [K01242; EC 3.2.2.6, 2.4.99.20]
113546708: ADP-ribosyl cyclase/cyclic ADP-ribose hydrolase 1-like [K01242; EC 3.2.2.6, 2.4.99.20]
tpcn2 (113536479): two pore calcium channel protein 2 isoform X1 [K14077]
mcoln1a (113537656): mucolipin-1 [K04992]
mcoln1b (113534676): mucolipin-1-like [K04992]
mcoln2 (113536545): mucolipin-2-like isoform X1 [K04993]
mcoln3b (113530809): mucolipin-3 isoform X1 [K04994]
sphk2 (113534020): sphingosine kinase 2-like [K04718; EC 2.7.1.91]
113534313: sphingosine kinase 1-like [K04718; EC 2.7.1.91]
sphk1 (113538397): sphingosine kinase 1 [K04718; EC 2.7.1.91]
mcu (113542075): calcium uniporter protein, mitochondrial isoform X1 [K20858]
vdac1 (113535684): voltage-dependent anion-selective channel protein 1 [K05862]
vdac2 (113543440): voltage-dependent anion-selective channel protein 2 [K15040]
vdac3 (113533574): voltage-dependent anion-selective channel protein 3 isoform X1 [K15041]
zgc:56235 (113544819): voltage-dependent anion-selective channel protein 2-like [K15041]
slc25a4 (113547316): ADP/ATP translocase 1 [K05863]
slc25a6 (113546310): ADP/ATP translocase 1 [K05863]
slc25a5 (113529009): ADP/ATP translocase 2 [K05863]
si:dkey-251i10.1 (113531460): ADP/ATP translocase 1-like [K05863]
113538258: ADP/ATP translocase 3-like isoform X1 [K05863]
ppifb (113524875): peptidyl-prolyl cis-trans isomerase A-like [K09565; EC 5.2.1.8]
ppiaa (113546041): peptidyl-prolyl cis-trans isomerase-like [K09565; EC 5.2.1.8]
ppifa (113543545): peptidyl-prolyl cis-trans isomerase F, mitochondrial [K09565; EC 5.2.1.8]
113538013: troponin C, slow skeletal and cardiac muscles [K05865]
tnnc1b (113530766): troponin C, slow skeletal and cardiac muscles-like [K05865]
113530767: troponin C, skeletal muscle [K12042]
113530269: troponin C, skeletal muscle-like [K12042]
calm3a (113539215): calmodulin-3 [K02183]
calm1a (113525533): calmodulin-like [K02183]
calm1b (113524770): calmodulin [K02183]
calml4a (113540948): calmodulin-like protein 4 [K02183]
calm3b (113541571): calmodulin [K02183]
calm2b (113527455): calmodulin-2 [K02183]
calml6 (113535004): calmodulin-like protein 6 [K02183]
calm2a (113539735): calmodulin [K02183]
phkg2 (113527058): phosphorylase b kinase gamma catalytic chain, liver/testis isoform [K00871; EC 2.7.11.19]
phkg1b (113541799): phosphorylase b kinase gamma catalytic chain, skeletal muscle/heart isoform-like [K00871; EC 2.7.11.19]
phkg1a (113543328): phosphorylase b kinase gamma catalytic chain, skeletal muscle/heart isoform [K00871; EC 2.7.11.19]
phka2 (113527793): phosphorylase b kinase regulatory subunit alpha, liver isoform isoform X1 [K07190]
phka1a (113540386): phosphorylase b kinase regulatory subunit alpha, skeletal muscle isoform isoform X1 [K07190]
phkb (113540850): phosphorylase b kinase regulatory subunit beta [K07190]
113533962: myosin light chain kinase, smooth muscle-like isoform X1 [K00907; EC 2.7.11.18]
mylkb (113538345): myosin light chain kinase, smooth muscle-like isoform X1 [K00907; EC 2.7.11.18]
mylk2 (113545533): myosin light chain kinase 2, skeletal/cardiac muscle-like isoform X1 [K00907; EC 2.7.11.18]
mylka (113525255): myosin light chain kinase, smooth muscle-like isoform X1 [K00907; EC 2.7.11.18]
mylk3 (113540796): myosin light chain kinase 3 isoform X1 [K00907; EC 2.7.11.18]
mylk4b (113545325): myosin light chain kinase family member 4 isoform X1 [K00907; EC 2.7.11.18]
mylk5 (113528426): myosin light chain kinase, smooth muscle-like [K00907; EC 2.7.11.18]
mylk4a (113547292): myosin light chain kinase 2, skeletal/cardiac muscle-like isoform X1 [K00907; EC 2.7.11.18]
camk1db (113529941): calcium/calmodulin-dependent protein kinase type 1D-like [K08794; EC 2.7.11.17]
camk1a (113531217): calcium/calmodulin-dependent protein kinase type 1-like [K08794; EC 2.7.11.17]
camk1b (113539466): calcium/calmodulin-dependent protein kinase type 1-like [K08794; EC 2.7.11.17]
camk1gb (113530721): calcium/calmodulin-dependent protein kinase type 1D-like isoform X1 [K08794; EC 2.7.11.17]
camk1da (113531867): calcium/calmodulin-dependent protein kinase type 1D-like [K08794; EC 2.7.11.17]
camk2d2 (113525468): calcium/calmodulin-dependent protein kinase type II delta 2 chain-like isoform X1 [K04515; EC 2.7.11.17]
camk2a (113524597): calcium/calmodulin-dependent protein kinase type II subunit alpha [K04515; EC 2.7.11.17]
camk2d1 (113540678): calcium/calmodulin-dependent protein kinase type II delta 1 chain isoform X1 [K04515; EC 2.7.11.17]
camk2g1 (113527509): calcium/calmodulin-dependent protein kinase type II delta chain-like isoform X1 [K04515; EC 2.7.11.17]
camk2b1 (113536972): calcium/calmodulin-dependent protein kinase type II subunit beta-like isoform X1 [K04515; EC 2.7.11.17]
camk2g2 (113543004): calcium/calmodulin-dependent protein kinase type II subunit gamma isoform X1 [K04515; EC 2.7.11.17]
camk2b2 (113544821): calcium/calmodulin-dependent protein kinase type II subunit beta isoform X1 [K04515; EC 2.7.11.17]
camk4 (113531350): calcium/calmodulin-dependent protein kinase type IV [K05869; EC 2.7.11.17]
si:ch73-60h1.1 (113546396): calcium/calmodulin-dependent protein kinase type IV-like [K05869; EC 2.7.11.17]
ppp3ca (113540494): serine/threonine-protein phosphatase 2B catalytic subunit alpha isoform isoform X1 [K04348; EC 3.1.3.16]
ppp3ca (113541447): serine/threonine-protein phosphatase 2B catalytic subunit alpha isoform-like isoform X1 [K04348; EC 3.1.3.16]
ppp3cca (113542615): serine/threonine-protein phosphatase 2B catalytic subunit gamma isoform-like isoform X1 [K04348; EC 3.1.3.16]
ppp3ccb (113544065): serine/threonine-protein phosphatase 2B catalytic subunit gamma isoform-like isoform X1 [K04348; EC 3.1.3.16]
ppp3cb (113530088): serine/threonine-protein phosphatase 2B catalytic subunit alpha isoform-like isoform X1 [K04348; EC 3.1.3.16]
ppp3r1b (113537343): calcineurin subunit B type 1 [K06268]
ppp3r1a (113541892): calcineurin subunit B type 1 [K06268]
tfeb (113539573): transcription factor EB isoform X1 [K15590]
nfatc1 (113536200): nuclear factor of activated T-cells, cytoplasmic 1 isoform X1 [K04446]
113543208: nuclear factor of activated T-cells, cytoplasmic 1-like isoform X1 [K04446]
nfatc2a (113530807): nuclear factor of activated T-cells, cytoplasmic 2 isoform X1 [K17332]
113530316: nuclear factor of activated T-cells, cytoplasmic 2-like isoform X1 [K17332]
nfatc3b (113529871): nuclear factor of activated T-cells, cytoplasmic 3-like isoform X1 [K17333]
nfatc3a (113540945): nuclear factor of activated T-cells, cytoplasmic 3 isoform X1 [K17333]
nfatc4 (113539815): nuclear factor of activated T-cells, cytoplasmic 4 [K17334]
nos1 (113537215): nitric oxide synthase, brain [K13240; EC 1.14.13.39]
113539231: nitric oxide synthase, inducible-like [K13241; EC 1.14.13.39]
113539397: nitric oxide synthase, inducible-like [K13241; EC 1.14.13.39]
pde1a (113526298): calcium/calmodulin-dependent 3',5'-cyclic nucleotide phosphodiesterase 1A isoform X1 [K13755; EC 3.1.4.17]
pde1cb (113546381): calcium/calmodulin-dependent 3',5'-cyclic nucleotide phosphodiesterase 1A-like isoform X1 [K13755; EC 3.1.4.17]
113524444: calcium/calmodulin-dependent 3',5'-cyclic nucleotide phosphodiesterase 1B-like [K13755; EC 3.1.4.17]
pde1ca (113533885): calcium/calmodulin-dependent 3',5'-cyclic nucleotide phosphodiesterase 1A-like isoform X1 [K13755; EC 3.1.4.17]
ptk2bb (113545212): protein-tyrosine kinase 2-beta-like isoform X1 [K05871; EC 2.7.10.2]
ptk2ba (113538681): protein-tyrosine kinase 2-beta isoform X1 [K05871; EC 2.7.10.2]
itpkb (113528895): inositol-trisphosphate 3-kinase B-like [K00911; EC 2.7.1.127]
itpka (113538774): inositol-trisphosphate 3-kinase A isoform X1 [K00911; EC 2.7.1.127]
itpkcb (113534579): inositol-trisphosphate 3-kinase C [K00911; EC 2.7.1.127]
itpkca (113543400): inositol-trisphosphate 3-kinase C-like [K00911; EC 2.7.1.127]
prkcab (113527932): protein kinase C alpha type-like [K02677; EC 2.7.11.13]
prkcaa (113538454): protein kinase C alpha type [K02677; EC 2.7.11.13]
prkcba (113535689): protein kinase C beta type isoform X1 [K19662; EC 2.7.11.13]
prkcbb (113528126): protein kinase C beta type isoform X1 [K19662; EC 2.7.11.13]
prkcg (113542453): protein kinase C gamma type-like isoform X1 [K19663; EC 2.7.11.13]

[Compounds on the reference map, across all species]
ATP; NADH; Calcium cation; Diacylglycerol; 3',5'-Cyclic AMP; D-myo-Inositol 1,4,5-trisphosphate; Sodium cation; Sphingosine 1-phosphate; 1-Phosphatidyl-1D-myo-inositol 3,5-bisphosphate; Cyclic ADP-ribose; Nicotinic acid adenine dinucleotide phosphate

[Related pathways]
MAPK signaling pathway; Phosphatidylinositol signaling system; Apoptosis
